Organism: Oncorhynchus kisutch. Proteins placed by automatic annotation (unreviewed entries).

Sub-pathway: CDP-diacylglycerol from sn-glycerol 3-phosphate
Step 1 of 3: glycerol-3-phosphate 1-O-acyltransferase (EC 2.3.1.15). Genes: GPAM (A0A8C7FUU1)
  sn-glycerol 3-phosphate + an acyl-CoA = a 1-acyl-sn-glycero-3-phosphate + CoA [RHEA:15325]
  sn-glycerol 3-phosphate + hexadecanoyl-CoA = 1-hexadecanoyl-sn-glycero-3-phosphate + CoA [RHEA:35723]
  sn-glycerol 3-phosphate + (9Z)-octadecenoyl-CoA = 1-(9Z-octadecenoyl)-sn-glycero-3-phosphate + CoA [RHEA:37199]
  dodecanoyl-CoA + sn-glycerol 3-phosphate = 1-dodecanoyl-sn-glycerol 3-phosphate + CoA [RHEA:35727]
  (9Z,12Z)-octadecadienoyl-CoA + sn-glycerol 3-phosphate = 1-(9Z,12Z)-octadecadienoyl-sn-glycero-3-phosphate + CoA [RHEA:37203]
  sn-glycerol 3-phosphate + octadecanoyl-CoA = 1-octadecanoyl-sn-glycero-3-phosphate + CoA [RHEA:37195]
  1-acyl-sn-glycero-3-phospho-(1'-sn-glycerol) + an acyl-CoA = a 1,2-diacyl-sn-glycero-3-phospho-(1'-sn-glycerol) + CoA [RHEA:33203]
Step 1 of 3: glycerol-3-phosphate 1-O-acyltransferase (EC 2.3.1.15). Genes: GPAM (A0A8C7FUI0)
  sn-glycerol 3-phosphate + an acyl-CoA = a 1-acyl-sn-glycero-3-phosphate + CoA [RHEA:15325]
  sn-glycerol 3-phosphate + hexadecanoyl-CoA = 1-hexadecanoyl-sn-glycero-3-phosphate + CoA [RHEA:35723]
  sn-glycerol 3-phosphate + (9Z)-octadecenoyl-CoA = 1-(9Z-octadecenoyl)-sn-glycero-3-phosphate + CoA [RHEA:37199]
  (9Z,12Z)-octadecadienoyl-CoA + sn-glycerol 3-phosphate = 1-(9Z,12Z)-octadecadienoyl-sn-glycero-3-phosphate + CoA [RHEA:37203]
  dodecanoyl-CoA + sn-glycerol 3-phosphate = 1-dodecanoyl-sn-glycerol 3-phosphate + CoA [RHEA:35727]
  sn-glycerol 3-phosphate + octadecanoyl-CoA = 1-octadecanoyl-sn-glycero-3-phosphate + CoA [RHEA:37195]
  1-acyl-sn-glycero-3-phospho-(1'-sn-glycerol) + an acyl-CoA = a 1,2-diacyl-sn-glycero-3-phospho-(1'-sn-glycerol) + CoA [RHEA:33203]
Step 3 of 3: phosphatidate cytidylyltransferase (EC 2.7.7.41). Genes: TAMM41 (A0A8C7FPC3)
  a 1,2-diacyl-sn-glycero-3-phosphate + CTP + H(+) = a CDP-1,2-diacyl-sn-glycerol + diphosphate [RHEA:16229]
Step 3 of 3: phosphatidate cytidylyltransferase (EC 2.7.7.41). Genes: CDS2 (A0A8C7DBL5)
  a 1,2-diacyl-sn-glycero-3-phosphate + CTP + H(+) = a CDP-1,2-diacyl-sn-glycerol + diphosphate [RHEA:16229]
  1-octadecanoyl-2-(5Z,8Z,11Z,14Z-eicosatetraenoyl)-sn-glycero-3-phosphate + CTP + H(+) = 1-octadecanoyl-2-(5Z,8Z,11Z,14Z-eicosatetraenoyl)-sn-glycero-3-cytidine-5'-diphosphate + diphosphate [RHEA:45648]
  1,2-di-(5Z,8Z,11Z,14Z)-eicosatetraenoyl-sn-glycero-3-phosphate + CTP + H(+) = 1,2-di-(5Z,8Z,11Z,14Z-eicosatetraenoyl)-sn-glycero-3-cytidine-5'-diphosphate + diphosphate [RHEA:45656]
  1-hexadecanoyl-2-(5Z,8Z,11Z,14Z-eicosatetraenoyl)-sn-glycero-3-phosphate + CTP + H(+) = 1-hexadecanoyl-2-(5Z,8Z,11Z,14Z-eicosatetraenoyl)-sn-glycero-3-cytidine-5'-diphosphate + diphosphate [RHEA:45652]
  1-octadecanoyl-2-(9Z,12Z-octadecadienoyl)-sn-glycero-3-phosphate + CTP + H(+) = 1-octadecanoyl-2-(9Z,12Z-octadecadienoyl)-sn-glycero-3-cytidine-5'-diphosphate + diphosphate [RHEA:45660]
  1,2-di-(9Z-octadecenoyl)-sn-glycero-3-phosphate + CTP + H(+) = 1,2-di-(9Z-octadecenoyl)-sn-glycero-3-cytidine-5'-diphosphate + diphosphate [RHEA:45676]
  1,2-di-(9Z,12Z-octadecadienoyl)-sn-glycero-3-phosphate + CTP + H(+) = 1,2-di-(9Z,12Z-octadecadienoyl)-sn-glycero-3-cytidine-5'-diphosphate + diphosphate [RHEA:45672]
  1-octadecanoyl-2-(4Z,7Z,10Z,13Z,16Z,19Z-docosahexaenoyl)-sn-glycero-3-phosphate + CTP + H(+) = 1-octadecanoyl-2-(4Z,7Z,10Z,13Z,16Z,19Z-docosahexaenoyl)-sn-glycero-3-cytidine-5'-diphosphate + diphosphate [RHEA:45668]
  1-octadecanoyl-2-(9Z-octadecenoyl)-sn-glycero-3-phosphate + CTP + H(+) = 1-octadecanoyl-2-(9Z-octadecenoyl)-sn-glycero-3-cytidine-5'-diphosphate + diphosphate [RHEA:45664]
Step 3 of 3: phosphatidate cytidylyltransferase (EC 2.7.7.41). Genes: CDS2 (A0A8C7DBY7)
  a 1,2-diacyl-sn-glycero-3-phosphate + CTP + H(+) = a CDP-1,2-diacyl-sn-glycerol + diphosphate [RHEA:16229]
  1-octadecanoyl-2-(5Z,8Z,11Z,14Z-eicosatetraenoyl)-sn-glycero-3-phosphate + CTP + H(+) = 1-octadecanoyl-2-(5Z,8Z,11Z,14Z-eicosatetraenoyl)-sn-glycero-3-cytidine-5'-diphosphate + diphosphate [RHEA:45648]
  1,2-di-(5Z,8Z,11Z,14Z)-eicosatetraenoyl-sn-glycero-3-phosphate + CTP + H(+) = 1,2-di-(5Z,8Z,11Z,14Z-eicosatetraenoyl)-sn-glycero-3-cytidine-5'-diphosphate + diphosphate [RHEA:45656]
  1-octadecanoyl-2-(9Z,12Z-octadecadienoyl)-sn-glycero-3-phosphate + CTP + H(+) = 1-octadecanoyl-2-(9Z,12Z-octadecadienoyl)-sn-glycero-3-cytidine-5'-diphosphate + diphosphate [RHEA:45660]
  1,2-di-(9Z,12Z-octadecadienoyl)-sn-glycero-3-phosphate + CTP + H(+) = 1,2-di-(9Z,12Z-octadecadienoyl)-sn-glycero-3-cytidine-5'-diphosphate + diphosphate [RHEA:45672]
  1,2-di-(9Z-octadecenoyl)-sn-glycero-3-phosphate + CTP + H(+) = 1,2-di-(9Z-octadecenoyl)-sn-glycero-3-cytidine-5'-diphosphate + diphosphate [RHEA:45676]
  1-octadecanoyl-2-(4Z,7Z,10Z,13Z,16Z,19Z-docosahexaenoyl)-sn-glycero-3-phosphate + CTP + H(+) = 1-octadecanoyl-2-(4Z,7Z,10Z,13Z,16Z,19Z-docosahexaenoyl)-sn-glycero-3-cytidine-5'-diphosphate + diphosphate [RHEA:45668]
  1-octadecanoyl-2-(9Z-octadecenoyl)-sn-glycero-3-phosphate + CTP + H(+) = 1-octadecanoyl-2-(9Z-octadecenoyl)-sn-glycero-3-cytidine-5'-diphosphate + diphosphate [RHEA:45664]
  1-hexadecanoyl-2-(5Z,8Z,11Z,14Z-eicosatetraenoyl)-sn-glycero-3-phosphate + CTP + H(+) = 1-hexadecanoyl-2-(5Z,8Z,11Z,14Z-eicosatetraenoyl)-sn-glycero-3-cytidine-5'-diphosphate + diphosphate [RHEA:45652]
Step 3 of 3: phosphatidate cytidylyltransferase (EC 2.7.7.41). Genes: LOC109883707 (A0A8C7IJW6)
  a 1,2-diacyl-sn-glycero-3-phosphate + CTP + H(+) = a CDP-1,2-diacyl-sn-glycerol + diphosphate [RHEA:16229]
  1-octadecanoyl-2-(5Z,8Z,11Z,14Z-eicosatetraenoyl)-sn-glycero-3-phosphate + CTP + H(+) = 1-octadecanoyl-2-(5Z,8Z,11Z,14Z-eicosatetraenoyl)-sn-glycero-3-cytidine-5'-diphosphate + diphosphate [RHEA:45648]
  1-octadecanoyl-2-(9Z,12Z-octadecadienoyl)-sn-glycero-3-phosphate + CTP + H(+) = 1-octadecanoyl-2-(9Z,12Z-octadecadienoyl)-sn-glycero-3-cytidine-5'-diphosphate + diphosphate [RHEA:45660]
  1,2-di-(9Z,12Z-octadecadienoyl)-sn-glycero-3-phosphate + CTP + H(+) = 1,2-di-(9Z,12Z-octadecadienoyl)-sn-glycero-3-cytidine-5'-diphosphate + diphosphate [RHEA:45672]
  1,2-di-(5Z,8Z,11Z,14Z)-eicosatetraenoyl-sn-glycero-3-phosphate + CTP + H(+) = 1,2-di-(5Z,8Z,11Z,14Z-eicosatetraenoyl)-sn-glycero-3-cytidine-5'-diphosphate + diphosphate [RHEA:45656]
  1-octadecanoyl-2-(9Z-octadecenoyl)-sn-glycero-3-phosphate + CTP + H(+) = 1-octadecanoyl-2-(9Z-octadecenoyl)-sn-glycero-3-cytidine-5'-diphosphate + diphosphate [RHEA:45664]
  1,2-di-(9Z-octadecenoyl)-sn-glycero-3-phosphate + CTP + H(+) = 1,2-di-(9Z-octadecenoyl)-sn-glycero-3-cytidine-5'-diphosphate + diphosphate [RHEA:45676]
  1-octadecanoyl-2-(4Z,7Z,10Z,13Z,16Z,19Z-docosahexaenoyl)-sn-glycero-3-phosphate + CTP + H(+) = 1-octadecanoyl-2-(4Z,7Z,10Z,13Z,16Z,19Z-docosahexaenoyl)-sn-glycero-3-cytidine-5'-diphosphate + diphosphate [RHEA:45668]
  1-hexadecanoyl-2-(5Z,8Z,11Z,14Z-eicosatetraenoyl)-sn-glycero-3-phosphate + CTP + H(+) = 1-hexadecanoyl-2-(5Z,8Z,11Z,14Z-eicosatetraenoyl)-sn-glycero-3-cytidine-5'-diphosphate + diphosphate [RHEA:45652]
Step 3 of 3: phosphatidate cytidylyltransferase (EC 2.7.7.41). Genes: CDS2 (A0A8C7CF22)
  a 1,2-diacyl-sn-glycero-3-phosphate + CTP + H(+) = a CDP-1,2-diacyl-sn-glycerol + diphosphate [RHEA:16229]
  1-hexadecanoyl-2-(5Z,8Z,11Z,14Z-eicosatetraenoyl)-sn-glycero-3-phosphate + CTP + H(+) = 1-hexadecanoyl-2-(5Z,8Z,11Z,14Z-eicosatetraenoyl)-sn-glycero-3-cytidine-5'-diphosphate + diphosphate [RHEA:45652]
  1,2-di-(5Z,8Z,11Z,14Z)-eicosatetraenoyl-sn-glycero-3-phosphate + CTP + H(+) = 1,2-di-(5Z,8Z,11Z,14Z-eicosatetraenoyl)-sn-glycero-3-cytidine-5'-diphosphate + diphosphate [RHEA:45656]
  1-octadecanoyl-2-(9Z-octadecenoyl)-sn-glycero-3-phosphate + CTP + H(+) = 1-octadecanoyl-2-(9Z-octadecenoyl)-sn-glycero-3-cytidine-5'-diphosphate + diphosphate [RHEA:45664]
  1,2-di-(9Z-octadecenoyl)-sn-glycero-3-phosphate + CTP + H(+) = 1,2-di-(9Z-octadecenoyl)-sn-glycero-3-cytidine-5'-diphosphate + diphosphate [RHEA:45676]
  1,2-di-(9Z,12Z-octadecadienoyl)-sn-glycero-3-phosphate + CTP + H(+) = 1,2-di-(9Z,12Z-octadecadienoyl)-sn-glycero-3-cytidine-5'-diphosphate + diphosphate [RHEA:45672]
  1-octadecanoyl-2-(4Z,7Z,10Z,13Z,16Z,19Z-docosahexaenoyl)-sn-glycero-3-phosphate + CTP + H(+) = 1-octadecanoyl-2-(4Z,7Z,10Z,13Z,16Z,19Z-docosahexaenoyl)-sn-glycero-3-cytidine-5'-diphosphate + diphosphate [RHEA:45668]
  1-octadecanoyl-2-(5Z,8Z,11Z,14Z-eicosatetraenoyl)-sn-glycero-3-phosphate + CTP + H(+) = 1-octadecanoyl-2-(5Z,8Z,11Z,14Z-eicosatetraenoyl)-sn-glycero-3-cytidine-5'-diphosphate + diphosphate [RHEA:45648]
  1-octadecanoyl-2-(9Z,12Z-octadecadienoyl)-sn-glycero-3-phosphate + CTP + H(+) = 1-octadecanoyl-2-(9Z,12Z-octadecadienoyl)-sn-glycero-3-cytidine-5'-diphosphate + diphosphate [RHEA:45660]
Step 3 of 3: phosphatidate cytidylyltransferase (EC 2.7.7.41). Genes: CDS2 (A0A8C7C9P1)
  a 1,2-diacyl-sn-glycero-3-phosphate + CTP + H(+) = a CDP-1,2-diacyl-sn-glycerol + diphosphate [RHEA:16229]
  1-hexadecanoyl-2-(5Z,8Z,11Z,14Z-eicosatetraenoyl)-sn-glycero-3-phosphate + CTP + H(+) = 1-hexadecanoyl-2-(5Z,8Z,11Z,14Z-eicosatetraenoyl)-sn-glycero-3-cytidine-5'-diphosphate + diphosphate [RHEA:45652]
  1-octadecanoyl-2-(4Z,7Z,10Z,13Z,16Z,19Z-docosahexaenoyl)-sn-glycero-3-phosphate + CTP + H(+) = 1-octadecanoyl-2-(4Z,7Z,10Z,13Z,16Z,19Z-docosahexaenoyl)-sn-glycero-3-cytidine-5'-diphosphate + diphosphate [RHEA:45668]
  1-octadecanoyl-2-(9Z-octadecenoyl)-sn-glycero-3-phosphate + CTP + H(+) = 1-octadecanoyl-2-(9Z-octadecenoyl)-sn-glycero-3-cytidine-5'-diphosphate + diphosphate [RHEA:45664]
  1,2-di-(9Z-octadecenoyl)-sn-glycero-3-phosphate + CTP + H(+) = 1,2-di-(9Z-octadecenoyl)-sn-glycero-3-cytidine-5'-diphosphate + diphosphate [RHEA:45676]
  1,2-di-(9Z,12Z-octadecadienoyl)-sn-glycero-3-phosphate + CTP + H(+) = 1,2-di-(9Z,12Z-octadecadienoyl)-sn-glycero-3-cytidine-5'-diphosphate + diphosphate [RHEA:45672]
  1-octadecanoyl-2-(9Z,12Z-octadecadienoyl)-sn-glycero-3-phosphate + CTP + H(+) = 1-octadecanoyl-2-(9Z,12Z-octadecadienoyl)-sn-glycero-3-cytidine-5'-diphosphate + diphosphate [RHEA:45660]
  1-octadecanoyl-2-(5Z,8Z,11Z,14Z-eicosatetraenoyl)-sn-glycero-3-phosphate + CTP + H(+) = 1-octadecanoyl-2-(5Z,8Z,11Z,14Z-eicosatetraenoyl)-sn-glycero-3-cytidine-5'-diphosphate + diphosphate [RHEA:45648]
  1,2-di-(5Z,8Z,11Z,14Z)-eicosatetraenoyl-sn-glycero-3-phosphate + CTP + H(+) = 1,2-di-(5Z,8Z,11Z,14Z-eicosatetraenoyl)-sn-glycero-3-cytidine-5'-diphosphate + diphosphate [RHEA:45656]
Step 3 of 3: phosphatidate cytidylyltransferase (EC 2.7.7.41). Genes: CDS2 (A0A8C7D6N5)
  a 1,2-diacyl-sn-glycero-3-phosphate + CTP + H(+) = a CDP-1,2-diacyl-sn-glycerol + diphosphate [RHEA:16229]
  1-hexadecanoyl-2-(5Z,8Z,11Z,14Z-eicosatetraenoyl)-sn-glycero-3-phosphate + CTP + H(+) = 1-hexadecanoyl-2-(5Z,8Z,11Z,14Z-eicosatetraenoyl)-sn-glycero-3-cytidine-5'-diphosphate + diphosphate [RHEA:45652]
  1,2-di-(9Z,12Z-octadecadienoyl)-sn-glycero-3-phosphate + CTP + H(+) = 1,2-di-(9Z,12Z-octadecadienoyl)-sn-glycero-3-cytidine-5'-diphosphate + diphosphate [RHEA:45672]
  1-octadecanoyl-2-(9Z-octadecenoyl)-sn-glycero-3-phosphate + CTP + H(+) = 1-octadecanoyl-2-(9Z-octadecenoyl)-sn-glycero-3-cytidine-5'-diphosphate + diphosphate [RHEA:45664]
  1-octadecanoyl-2-(4Z,7Z,10Z,13Z,16Z,19Z-docosahexaenoyl)-sn-glycero-3-phosphate + CTP + H(+) = 1-octadecanoyl-2-(4Z,7Z,10Z,13Z,16Z,19Z-docosahexaenoyl)-sn-glycero-3-cytidine-5'-diphosphate + diphosphate [RHEA:45668]
  1,2-di-(5Z,8Z,11Z,14Z)-eicosatetraenoyl-sn-glycero-3-phosphate + CTP + H(+) = 1,2-di-(5Z,8Z,11Z,14Z-eicosatetraenoyl)-sn-glycero-3-cytidine-5'-diphosphate + diphosphate [RHEA:45656]
  1-octadecanoyl-2-(9Z,12Z-octadecadienoyl)-sn-glycero-3-phosphate + CTP + H(+) = 1-octadecanoyl-2-(9Z,12Z-octadecadienoyl)-sn-glycero-3-cytidine-5'-diphosphate + diphosphate [RHEA:45660]
  1-octadecanoyl-2-(5Z,8Z,11Z,14Z-eicosatetraenoyl)-sn-glycero-3-phosphate + CTP + H(+) = 1-octadecanoyl-2-(5Z,8Z,11Z,14Z-eicosatetraenoyl)-sn-glycero-3-cytidine-5'-diphosphate + diphosphate [RHEA:45648]
  1,2-di-(9Z-octadecenoyl)-sn-glycero-3-phosphate + CTP + H(+) = 1,2-di-(9Z-octadecenoyl)-sn-glycero-3-cytidine-5'-diphosphate + diphosphate [RHEA:45676]
Step 3 of 3: phosphatidate cytidylyltransferase (EC 2.7.7.41). Genes: CDS2 (A0A8C7CQ69), LOC109883707 (A0A8C7MRN1)
  a 1,2-diacyl-sn-glycero-3-phosphate + CTP + H(+) = a CDP-1,2-diacyl-sn-glycerol + diphosphate [RHEA:16229]
  1-hexadecanoyl-2-(5Z,8Z,11Z,14Z-eicosatetraenoyl)-sn-glycero-3-phosphate + CTP + H(+) = 1-hexadecanoyl-2-(5Z,8Z,11Z,14Z-eicosatetraenoyl)-sn-glycero-3-cytidine-5'-diphosphate + diphosphate [RHEA:45652]
  1,2-di-(9Z-octadecenoyl)-sn-glycero-3-phosphate + CTP + H(+) = 1,2-di-(9Z-octadecenoyl)-sn-glycero-3-cytidine-5'-diphosphate + diphosphate [RHEA:45676]
  1-octadecanoyl-2-(5Z,8Z,11Z,14Z-eicosatetraenoyl)-sn-glycero-3-phosphate + CTP + H(+) = 1-octadecanoyl-2-(5Z,8Z,11Z,14Z-eicosatetraenoyl)-sn-glycero-3-cytidine-5'-diphosphate + diphosphate [RHEA:45648]
  1-octadecanoyl-2-(4Z,7Z,10Z,13Z,16Z,19Z-docosahexaenoyl)-sn-glycero-3-phosphate + CTP + H(+) = 1-octadecanoyl-2-(4Z,7Z,10Z,13Z,16Z,19Z-docosahexaenoyl)-sn-glycero-3-cytidine-5'-diphosphate + diphosphate [RHEA:45668]
  1,2-di-(9Z,12Z-octadecadienoyl)-sn-glycero-3-phosphate + CTP + H(+) = 1,2-di-(9Z,12Z-octadecadienoyl)-sn-glycero-3-cytidine-5'-diphosphate + diphosphate [RHEA:45672]
  1,2-di-(5Z,8Z,11Z,14Z)-eicosatetraenoyl-sn-glycero-3-phosphate + CTP + H(+) = 1,2-di-(5Z,8Z,11Z,14Z-eicosatetraenoyl)-sn-glycero-3-cytidine-5'-diphosphate + diphosphate [RHEA:45656]
  1-octadecanoyl-2-(9Z-octadecenoyl)-sn-glycero-3-phosphate + CTP + H(+) = 1-octadecanoyl-2-(9Z-octadecenoyl)-sn-glycero-3-cytidine-5'-diphosphate + diphosphate [RHEA:45664]
  1-octadecanoyl-2-(9Z,12Z-octadecadienoyl)-sn-glycero-3-phosphate + CTP + H(+) = 1-octadecanoyl-2-(9Z,12Z-octadecadienoyl)-sn-glycero-3-cytidine-5'-diphosphate + diphosphate [RHEA:45660]
Step 3 of 3: phosphatidate cytidylyltransferase (EC 2.7.7.41). Genes: CDS2 (A0A8C7D8L9)
  a 1,2-diacyl-sn-glycero-3-phosphate + CTP + H(+) = a CDP-1,2-diacyl-sn-glycerol + diphosphate [RHEA:16229]
  1-hexadecanoyl-2-(5Z,8Z,11Z,14Z-eicosatetraenoyl)-sn-glycero-3-phosphate + CTP + H(+) = 1-hexadecanoyl-2-(5Z,8Z,11Z,14Z-eicosatetraenoyl)-sn-glycero-3-cytidine-5'-diphosphate + diphosphate [RHEA:45652]
  1,2-di-(9Z-octadecenoyl)-sn-glycero-3-phosphate + CTP + H(+) = 1,2-di-(9Z-octadecenoyl)-sn-glycero-3-cytidine-5'-diphosphate + diphosphate [RHEA:45676]
  1,2-di-(5Z,8Z,11Z,14Z)-eicosatetraenoyl-sn-glycero-3-phosphate + CTP + H(+) = 1,2-di-(5Z,8Z,11Z,14Z-eicosatetraenoyl)-sn-glycero-3-cytidine-5'-diphosphate + diphosphate [RHEA:45656]
  1-octadecanoyl-2-(9Z-octadecenoyl)-sn-glycero-3-phosphate + CTP + H(+) = 1-octadecanoyl-2-(9Z-octadecenoyl)-sn-glycero-3-cytidine-5'-diphosphate + diphosphate [RHEA:45664]
  1-octadecanoyl-2-(9Z,12Z-octadecadienoyl)-sn-glycero-3-phosphate + CTP + H(+) = 1-octadecanoyl-2-(9Z,12Z-octadecadienoyl)-sn-glycero-3-cytidine-5'-diphosphate + diphosphate [RHEA:45660]
  1-octadecanoyl-2-(5Z,8Z,11Z,14Z-eicosatetraenoyl)-sn-glycero-3-phosphate + CTP + H(+) = 1-octadecanoyl-2-(5Z,8Z,11Z,14Z-eicosatetraenoyl)-sn-glycero-3-cytidine-5'-diphosphate + diphosphate [RHEA:45648]
  1-octadecanoyl-2-(4Z,7Z,10Z,13Z,16Z,19Z-docosahexaenoyl)-sn-glycero-3-phosphate + CTP + H(+) = 1-octadecanoyl-2-(4Z,7Z,10Z,13Z,16Z,19Z-docosahexaenoyl)-sn-glycero-3-cytidine-5'-diphosphate + diphosphate [RHEA:45668]
  1,2-di-(9Z,12Z-octadecadienoyl)-sn-glycero-3-phosphate + CTP + H(+) = 1,2-di-(9Z,12Z-octadecadienoyl)-sn-glycero-3-cytidine-5'-diphosphate + diphosphate [RHEA:45672]
Step 3 of 3: phosphatidate cytidylyltransferase (EC 2.7.7.41). Genes: LOC109883707 (A0A8C7INW1)
  a 1,2-diacyl-sn-glycero-3-phosphate + CTP + H(+) = a CDP-1,2-diacyl-sn-glycerol + diphosphate [RHEA:16229]
  1,2-di-(5Z,8Z,11Z,14Z)-eicosatetraenoyl-sn-glycero-3-phosphate + CTP + H(+) = 1,2-di-(5Z,8Z,11Z,14Z-eicosatetraenoyl)-sn-glycero-3-cytidine-5'-diphosphate + diphosphate [RHEA:45656]
  1-octadecanoyl-2-(5Z,8Z,11Z,14Z-eicosatetraenoyl)-sn-glycero-3-phosphate + CTP + H(+) = 1-octadecanoyl-2-(5Z,8Z,11Z,14Z-eicosatetraenoyl)-sn-glycero-3-cytidine-5'-diphosphate + diphosphate [RHEA:45648]
  1-octadecanoyl-2-(9Z-octadecenoyl)-sn-glycero-3-phosphate + CTP + H(+) = 1-octadecanoyl-2-(9Z-octadecenoyl)-sn-glycero-3-cytidine-5'-diphosphate + diphosphate [RHEA:45664]
  1-hexadecanoyl-2-(5Z,8Z,11Z,14Z-eicosatetraenoyl)-sn-glycero-3-phosphate + CTP + H(+) = 1-hexadecanoyl-2-(5Z,8Z,11Z,14Z-eicosatetraenoyl)-sn-glycero-3-cytidine-5'-diphosphate + diphosphate [RHEA:45652]
  1,2-di-(9Z,12Z-octadecadienoyl)-sn-glycero-3-phosphate + CTP + H(+) = 1,2-di-(9Z,12Z-octadecadienoyl)-sn-glycero-3-cytidine-5'-diphosphate + diphosphate [RHEA:45672]
  1,2-di-(9Z-octadecenoyl)-sn-glycero-3-phosphate + CTP + H(+) = 1,2-di-(9Z-octadecenoyl)-sn-glycero-3-cytidine-5'-diphosphate + diphosphate [RHEA:45676]
  1-octadecanoyl-2-(9Z,12Z-octadecadienoyl)-sn-glycero-3-phosphate + CTP + H(+) = 1-octadecanoyl-2-(9Z,12Z-octadecadienoyl)-sn-glycero-3-cytidine-5'-diphosphate + diphosphate [RHEA:45660]
  1-octadecanoyl-2-(4Z,7Z,10Z,13Z,16Z,19Z-docosahexaenoyl)-sn-glycero-3-phosphate + CTP + H(+) = 1-octadecanoyl-2-(4Z,7Z,10Z,13Z,16Z,19Z-docosahexaenoyl)-sn-glycero-3-cytidine-5'-diphosphate + diphosphate [RHEA:45668]
Step 3 of 3: phosphatidate cytidylyltransferase (EC 2.7.7.41). Genes: LOC109882980 (A0A8C7C671), CDS2 (A0A8C7CQ42)
  a 1,2-diacyl-sn-glycero-3-phosphate + CTP + H(+) = a CDP-1,2-diacyl-sn-glycerol + diphosphate [RHEA:16229]
  1,2-di-(5Z,8Z,11Z,14Z)-eicosatetraenoyl-sn-glycero-3-phosphate + CTP + H(+) = 1,2-di-(5Z,8Z,11Z,14Z-eicosatetraenoyl)-sn-glycero-3-cytidine-5'-diphosphate + diphosphate [RHEA:45656]
  1-octadecanoyl-2-(5Z,8Z,11Z,14Z-eicosatetraenoyl)-sn-glycero-3-phosphate + CTP + H(+) = 1-octadecanoyl-2-(5Z,8Z,11Z,14Z-eicosatetraenoyl)-sn-glycero-3-cytidine-5'-diphosphate + diphosphate [RHEA:45648]
  1,2-di-(9Z,12Z-octadecadienoyl)-sn-glycero-3-phosphate + CTP + H(+) = 1,2-di-(9Z,12Z-octadecadienoyl)-sn-glycero-3-cytidine-5'-diphosphate + diphosphate [RHEA:45672]
  1-octadecanoyl-2-(9Z,12Z-octadecadienoyl)-sn-glycero-3-phosphate + CTP + H(+) = 1-octadecanoyl-2-(9Z,12Z-octadecadienoyl)-sn-glycero-3-cytidine-5'-diphosphate + diphosphate [RHEA:45660]
  1-octadecanoyl-2-(4Z,7Z,10Z,13Z,16Z,19Z-docosahexaenoyl)-sn-glycero-3-phosphate + CTP + H(+) = 1-octadecanoyl-2-(4Z,7Z,10Z,13Z,16Z,19Z-docosahexaenoyl)-sn-glycero-3-cytidine-5'-diphosphate + diphosphate [RHEA:45668]
  1,2-di-(9Z-octadecenoyl)-sn-glycero-3-phosphate + CTP + H(+) = 1,2-di-(9Z-octadecenoyl)-sn-glycero-3-cytidine-5'-diphosphate + diphosphate [RHEA:45676]
  1-hexadecanoyl-2-(5Z,8Z,11Z,14Z-eicosatetraenoyl)-sn-glycero-3-phosphate + CTP + H(+) = 1-hexadecanoyl-2-(5Z,8Z,11Z,14Z-eicosatetraenoyl)-sn-glycero-3-cytidine-5'-diphosphate + diphosphate [RHEA:45652]
  1-octadecanoyl-2-(9Z-octadecenoyl)-sn-glycero-3-phosphate + CTP + H(+) = 1-octadecanoyl-2-(9Z-octadecenoyl)-sn-glycero-3-cytidine-5'-diphosphate + diphosphate [RHEA:45664]
Step 3 of 3: phosphatidate cytidylyltransferase (EC 2.7.7.41). Genes: LOC109882980 (A0A8C7CBT8)
  a 1,2-diacyl-sn-glycero-3-phosphate + CTP + H(+) = a CDP-1,2-diacyl-sn-glycerol + diphosphate [RHEA:16229]
  1,2-di-(5Z,8Z,11Z,14Z)-eicosatetraenoyl-sn-glycero-3-phosphate + CTP + H(+) = 1,2-di-(5Z,8Z,11Z,14Z-eicosatetraenoyl)-sn-glycero-3-cytidine-5'-diphosphate + diphosphate [RHEA:45656]
  1-octadecanoyl-2-(9Z,12Z-octadecadienoyl)-sn-glycero-3-phosphate + CTP + H(+) = 1-octadecanoyl-2-(9Z,12Z-octadecadienoyl)-sn-glycero-3-cytidine-5'-diphosphate + diphosphate [RHEA:45660]
  1-octadecanoyl-2-(5Z,8Z,11Z,14Z-eicosatetraenoyl)-sn-glycero-3-phosphate + CTP + H(+) = 1-octadecanoyl-2-(5Z,8Z,11Z,14Z-eicosatetraenoyl)-sn-glycero-3-cytidine-5'-diphosphate + diphosphate [RHEA:45648]
  1,2-di-(9Z,12Z-octadecadienoyl)-sn-glycero-3-phosphate + CTP + H(+) = 1,2-di-(9Z,12Z-octadecadienoyl)-sn-glycero-3-cytidine-5'-diphosphate + diphosphate [RHEA:45672]
  1-octadecanoyl-2-(9Z-octadecenoyl)-sn-glycero-3-phosphate + CTP + H(+) = 1-octadecanoyl-2-(9Z-octadecenoyl)-sn-glycero-3-cytidine-5'-diphosphate + diphosphate [RHEA:45664]
  1,2-di-(9Z-octadecenoyl)-sn-glycero-3-phosphate + CTP + H(+) = 1,2-di-(9Z-octadecenoyl)-sn-glycero-3-cytidine-5'-diphosphate + diphosphate [RHEA:45676]
  1-octadecanoyl-2-(4Z,7Z,10Z,13Z,16Z,19Z-docosahexaenoyl)-sn-glycero-3-phosphate + CTP + H(+) = 1-octadecanoyl-2-(4Z,7Z,10Z,13Z,16Z,19Z-docosahexaenoyl)-sn-glycero-3-cytidine-5'-diphosphate + diphosphate [RHEA:45668]
  1-hexadecanoyl-2-(5Z,8Z,11Z,14Z-eicosatetraenoyl)-sn-glycero-3-phosphate + CTP + H(+) = 1-hexadecanoyl-2-(5Z,8Z,11Z,14Z-eicosatetraenoyl)-sn-glycero-3-cytidine-5'-diphosphate + diphosphate [RHEA:45652]
Step 3 of 3: phosphatidate cytidylyltransferase (EC 2.7.7.41). Genes: CDS2 (A0A8C7CBV5)
  a 1,2-diacyl-sn-glycero-3-phosphate + CTP + H(+) = a CDP-1,2-diacyl-sn-glycerol + diphosphate [RHEA:16229]
  1,2-di-(5Z,8Z,11Z,14Z)-eicosatetraenoyl-sn-glycero-3-phosphate + CTP + H(+) = 1,2-di-(5Z,8Z,11Z,14Z-eicosatetraenoyl)-sn-glycero-3-cytidine-5'-diphosphate + diphosphate [RHEA:45656]
  1-octadecanoyl-2-(9Z-octadecenoyl)-sn-glycero-3-phosphate + CTP + H(+) = 1-octadecanoyl-2-(9Z-octadecenoyl)-sn-glycero-3-cytidine-5'-diphosphate + diphosphate [RHEA:45664]
  1-octadecanoyl-2-(9Z,12Z-octadecadienoyl)-sn-glycero-3-phosphate + CTP + H(+) = 1-octadecanoyl-2-(9Z,12Z-octadecadienoyl)-sn-glycero-3-cytidine-5'-diphosphate + diphosphate [RHEA:45660]
  1-octadecanoyl-2-(5Z,8Z,11Z,14Z-eicosatetraenoyl)-sn-glycero-3-phosphate + CTP + H(+) = 1-octadecanoyl-2-(5Z,8Z,11Z,14Z-eicosatetraenoyl)-sn-glycero-3-cytidine-5'-diphosphate + diphosphate [RHEA:45648]
  1,2-di-(9Z,12Z-octadecadienoyl)-sn-glycero-3-phosphate + CTP + H(+) = 1,2-di-(9Z,12Z-octadecadienoyl)-sn-glycero-3-cytidine-5'-diphosphate + diphosphate [RHEA:45672]
  1-hexadecanoyl-2-(5Z,8Z,11Z,14Z-eicosatetraenoyl)-sn-glycero-3-phosphate + CTP + H(+) = 1-hexadecanoyl-2-(5Z,8Z,11Z,14Z-eicosatetraenoyl)-sn-glycero-3-cytidine-5'-diphosphate + diphosphate [RHEA:45652]
  1-octadecanoyl-2-(4Z,7Z,10Z,13Z,16Z,19Z-docosahexaenoyl)-sn-glycero-3-phosphate + CTP + H(+) = 1-octadecanoyl-2-(4Z,7Z,10Z,13Z,16Z,19Z-docosahexaenoyl)-sn-glycero-3-cytidine-5'-diphosphate + diphosphate [RHEA:45668]
  1,2-di-(9Z-octadecenoyl)-sn-glycero-3-phosphate + CTP + H(+) = 1,2-di-(9Z-octadecenoyl)-sn-glycero-3-cytidine-5'-diphosphate + diphosphate [RHEA:45676]
Step 3 of 3: phosphatidate cytidylyltransferase (EC 2.7.7.41). Genes: LOC109883707 (A0A8C7IM91)
  a 1,2-diacyl-sn-glycero-3-phosphate + CTP + H(+) = a CDP-1,2-diacyl-sn-glycerol + diphosphate [RHEA:16229]
  1-octadecanoyl-2-(9Z,12Z-octadecadienoyl)-sn-glycero-3-phosphate + CTP + H(+) = 1-octadecanoyl-2-(9Z,12Z-octadecadienoyl)-sn-glycero-3-cytidine-5'-diphosphate + diphosphate [RHEA:45660]
  1,2-di-(9Z,12Z-octadecadienoyl)-sn-glycero-3-phosphate + CTP + H(+) = 1,2-di-(9Z,12Z-octadecadienoyl)-sn-glycero-3-cytidine-5'-diphosphate + diphosphate [RHEA:45672]
  1-octadecanoyl-2-(5Z,8Z,11Z,14Z-eicosatetraenoyl)-sn-glycero-3-phosphate + CTP + H(+) = 1-octadecanoyl-2-(5Z,8Z,11Z,14Z-eicosatetraenoyl)-sn-glycero-3-cytidine-5'-diphosphate + diphosphate [RHEA:45648]
  1-octadecanoyl-2-(9Z-octadecenoyl)-sn-glycero-3-phosphate + CTP + H(+) = 1-octadecanoyl-2-(9Z-octadecenoyl)-sn-glycero-3-cytidine-5'-diphosphate + diphosphate [RHEA:45664]
  1,2-di-(9Z-octadecenoyl)-sn-glycero-3-phosphate + CTP + H(+) = 1,2-di-(9Z-octadecenoyl)-sn-glycero-3-cytidine-5'-diphosphate + diphosphate [RHEA:45676]
  1,2-di-(5Z,8Z,11Z,14Z)-eicosatetraenoyl-sn-glycero-3-phosphate + CTP + H(+) = 1,2-di-(5Z,8Z,11Z,14Z-eicosatetraenoyl)-sn-glycero-3-cytidine-5'-diphosphate + diphosphate [RHEA:45656]
  1-octadecanoyl-2-(4Z,7Z,10Z,13Z,16Z,19Z-docosahexaenoyl)-sn-glycero-3-phosphate + CTP + H(+) = 1-octadecanoyl-2-(4Z,7Z,10Z,13Z,16Z,19Z-docosahexaenoyl)-sn-glycero-3-cytidine-5'-diphosphate + diphosphate [RHEA:45668]
  1-hexadecanoyl-2-(5Z,8Z,11Z,14Z-eicosatetraenoyl)-sn-glycero-3-phosphate + CTP + H(+) = 1-hexadecanoyl-2-(5Z,8Z,11Z,14Z-eicosatetraenoyl)-sn-glycero-3-cytidine-5'-diphosphate + diphosphate [RHEA:45652]

Pathway: CDP-diacylglycerol biosynthesis (phospholipid metabolism) in Oncorhynchus kisutch. (part 1 of 2)
